Vesicle trafficking > endocytic trafficking > ESCRT-mediated sorting > ESCRT-I complex > component VPS37
Magnolia biondii, MapMan bin assignment (PLAZA 5.0)

Identifier: 22.4.1.1.3
Parent bin: Vesicle trafficking > endocytic trafficking > ESCRT-mediated sorting > ESCRT-I complex

Genes assigned to this bin (2):
- MBI11_g29030_MAGBIO
- MBI19_g12832_MAGBIO
